A KEGG organism pathway
Organism: Acinetobacter radioresistens (Prokaryotes > Bacteria > other Gammaproteobacteria > Acinetobacter)
Projected from a reference pathway through KEGG orthologs, so not all of it need apply to this organism.
Only part of this genome's gene assignments is listed here.

## Genes
- gspD (DOM24_00945): general secretion pathway protein D [K02453]
- gspE (DOM24_02640): type II secretion system protein GspE [K02454; EC 7.4.2.8]
- DOM24_08940: type II/IV secretion system protein [K02454; EC 7.4.2.8]
- gspF (DOM24_01380): general secretion pathway protein F [K02455]
- gspI (DOM24_05330): general secretion pathway protein I [K02458]
- gspJ (DOM24_05335): general secretion pathway protein J [K02459]
- DOM24_12160: preprotein translocase subunit SecA [K03070; EC 7.4.2.8]
- DOM24_12305: protein-export chaperone SecB [K03071]
- secD (DOM24_02145): preprotein translocase subunit SecD [K03072]
- DOM24_00995: preprotein translocase subunit SecE [K03073]
- secF (DOM24_02140): preprotein translocase subunit SecF [K03074]
- DOM24_01205: preprotein translocase subunit SecG [K03075]
- DOM24_12640: preprotein translocase subunit SecY [K03076]
- DOM24_11415: signal recognition particle protein [K03106; EC 3.6.5.4]
- DOM24_07190: signal recognition particle-docking protein FtsY [K03110]
- tatB (DOM24_01955): sec-independent protein translocase protein TatB [K03117]
- tatC (DOM24_01950): sec-independent protein translocase protein TatC [K03118]
- yajC (DOM24_02150): preprotein translocase subunit YajC [K03210]
- DOM24_14495: membrane protein insertase YidC [K03217]
- icmF (DOM24_04030): type VI secretion system protein ImpL [K11891]
- clpV (DOM24_03985): type VI secretion system protein VasG [K11907]

This pathway is Bacterial secretion system - Acinetobacter radioresistens.
KEGG pathway arj03070
Class: Environmental Information Processing > Membrane transport

Gram-negative bacteria secrete a wide range of proteins whose functions include biogenesis of organelles, such as pilli and flagella, nutrient acquisition, virulence, and efflux of drugs and other toxins. Six distinct secretion systems have been shown to mediate protein export through the inner and outer membranes of Gram-negative bacteria. These pathways are highly conserved throughout the Gram-negative bacterial species. In Gram-positive bacteria, secreted proteins are commonly translocated across the single membrane by the Sec pathway or the two-arginine (Tat) pathway.
